S-adenosyl-L-methionine biosynthesis in Sinosuthora webbiana

Class: Amino-acid biosynthesis. Proteins placed by automatic annotation (unreviewed entries).

Sub-pathway: S-adenosyl-L-methionine from L-methionine
Step 1 of 1: methionine adenosyltransferase (EC 2.5.1.6). Genes: Mat2a (SINWEB_R08456, A0A7K4TYS2), Mat1a (SINWEB_R08818, A0A7K4UKJ1)
  L-methionine + ATP + H2O = S-adenosyl-L-methionine + phosphate + diphosphate [RHEA:21080]

Not placed at a step:
Other members. Genes: Mat2b (SINWEB_R06133, A0A7K4U7W9)
